# Protein biosynthesis > organelle machinery > plastidial ribosome > large ribosomal subunit proteome > component psPSRP5

Organism: Secale cereale
Source: MapMan bin assignment (PLAZA 5.0)

Genes assigned to this bin (1):
- GWHGASIY014849

Identifier: 17.7.2.1.32
Parent bin: Protein biosynthesis > organelle machinery > plastidial ribosome > large ribosomal subunit proteome
